L-valine biosynthesis in Cladophialophora yegresii CBS 114405

Class: Amino-acid biosynthesis. Proteins placed by automatic annotation (unreviewed entries).

Sub-pathway: L-valine from pyruvate
Step 1 of 4: acetolactate synthase (EC 2.2.1.6). Genes: A1O7_07785 (W9VP06)
  2 pyruvate + H(+) = (2S)-2-acetolactate + CO2 [RHEA:25249]
Step 2 of 4: ketol-acid reductoisomerase (NADP(+)) (EC 1.1.1.86); ketol-acid reductoisomerase [NAD(P)(+)] (EC 1.1.1.383). Genes: A1O7_04172 (W9WNQ0)
  (2R)-2,3-dihydroxy-3-methylbutanoate + NADP(+) = (2S)-2-acetolactate + NADPH + H(+) [RHEA:22068]
  (2R,3R)-2,3-dihydroxy-3-methylpentanoate + NADP(+) = (S)-2-ethyl-2-hydroxy-3-oxobutanoate + NADPH + H(+) [RHEA:13493]
Step 3 of 4: dihydroxy-acid dehydratase (EC 4.2.1.9). Genes: A1O7_04584 (W9VX84), A1O7_03791 (W9W3R4)
  (2R)-2,3-dihydroxy-3-methylbutanoate = 3-methyl-2-oxobutanoate + H2O [RHEA:24809]
  (2R,3R)-2,3-dihydroxy-3-methylpentanoate = (S)-3-methyl-2-oxopentanoate + H2O [RHEA:27694]

Not placed at a step:
Other members. Genes: A1O7_03645 (W9W5G2)
